L-alanine degradation via transaminase pathway in Atlantisia rogersi

Class: Amino-acid degradation. Proteins placed by automatic annotation (unreviewed entries).

Sub-pathway: pyruvate from L-alanine
Step 1 of 1: alanine transaminase (EC 2.6.1.2). Genes: Gpt2 (ATLROG_R03896, A0A7L3WVA3)
  L-alanine + 2-oxoglutarate = pyruvate + L-glutamate [RHEA:19453]
